Biotin metabolism in unclassified Clostridiales 5 (metagenomic species pangenome msp_0303)
Subsystem of Gut microbiome atlas model msp_0303, a genome-scale metabolic model of unclassified Clostridiales 5 (metagenomic species pangenome msp_0303). It holds 3 reactions.
The model file names no subsystems; reactions are grouped by the subsystem or pathway that their identifiers have in BiGG, VMH, KEGG or MetaCyc, so a group may be only a fragment of its pathway.

reaction | equation | compartment | EC | gene rule | PMID
Biotin:CoA ligase (AMP-forming) | PPi + Biotinyl-5-AMP -> ATP + H+ + BIOT | cytosol | 6.2.1.11, 6.3.4.9, 6.3.4.10, 6.3.4.11, 6.3.4.15 | - | -
6-Carboxyhexanoyl-CoA:L-alanine C-carboxyhexanoyltransferase | L-Alanine + H+ + Pimeloyl-CoA -> CoA + CO2 + 8-Amino-7-oxononanoate | cytosol | 2.3.1.47 | - | -
Biotinyl-5'-AMP:apo-[carboxylase] ligase (AMP-forming) | Biotinyl-5-AMP + Apo-[carboxylase] -> AMP + Holo-[carboxylase] | cytosol | 6.3.4.9, 6.3.4.10, 6.3.4.11, 6.3.4.15 | - | -